Potri.015G023200 targets (part 2 of 2)
Populus trichocarpa, PlantRegMap

Method: promoter scan with the factor's binding motif, no further support

Genes with the motif in their promoter, continued:
Potri.006G000300, Potri.004G201600, Potri.010G075700, Potri.T172100, Potri.001G048800, Potri.001G337800, Potri.005G210300, Potri.002G001600, Potri.001G237100, Potri.011G109300, Potri.004G092500, Potri.007G027400, Potri.005G076700, Potri.005G233300, Potri.010G003900, Potri.005G127600, Potri.006G193500, Potri.013G097500, Potri.012G108700, Potri.004G074100, Potri.005G014500, Potri.003G176300, Potri.011G132100, Potri.017G103700, Potri.006G198400,
Potri.015G102700, Potri.018G007300, Potri.012G132700, Potri.005G086900, Potri.019G064200, Potri.005G179500, Potri.003G116200, Potri.003G222400, Potri.016G140600, Potri.012G067000, Potri.005G038300, Potri.010G216800, Potri.T116900, Potri.001G394900, Potri.002G101100, Potri.002G036500, Potri.001G107800, Potri.006G208400, Potri.T169300, Potri.013G082900, Potri.003G222300, Potri.011G144500, Potri.013G004000, Potri.013G026400, Potri.014G012800,
Potri.001G029600, Potri.001G387300, Potri.005G153100, Potri.006G014600, Potri.009G024600, Potri.004G115400, Potri.008G171500, Potri.010G112200, Potri.T081800, Potri.013G161100, Potri.008G097500, Potri.002G111900, Potri.012G131800, Potri.018G019600, Potri.007G105800, Potri.008G160400, Potri.002G079200, Potri.014G152700, Potri.011G149400, Potri.014G083800, Potri.009G120200, Potri.008G211800, Potri.019G125600, Potri.001G062600, Potri.008G116900,
Potri.004G151300, Potri.018G085400, Potri.002G247400, Potri.018G029000, Potri.010G027400, Potri.015G002100, Potri.003G189300, Potri.008G109300, Potri.013G028900, Potri.001G293200, Potri.018G143500, Potri.006G281100, Potri.011G048800, Potri.001G362100, Potri.014G146100, Potri.006G036300, Potri.001G225200, Potri.004G022900, Potri.014G005000, Potri.003G143200, Potri.010G130700, Potri.005G222800, Potri.018G040900, Potri.004G049800, Potri.019G094400,
Potri.004G048900, Potri.012G064400, Potri.012G057100, Potri.004G188100, Potri.004G228300, Potri.015G000600, Potri.013G037300, Potri.005G128000, Potri.004G050300, Potri.005G064100, Potri.001G133700, Potri.012G071700, Potri.T024000, Potri.015G047500, Potri.005G094100, Potri.014G057000, Potri.012G028100, Potri.004G185700, Potri.015G078000, Potri.001G426400, Potri.002G003700, Potri.001G190400, Potri.002G063300, Potri.006G124800, Potri.008G033800,
Potri.006G114200, Potri.004G229400, Potri.010G227000, Potri.006G124900, Potri.006G085300, Potri.004G194600, Potri.010G112700, Potri.012G026000, Potri.015G136300, Potri.015G056200, Potri.005G207700, Potri.014G154500, Potri.011G105300, Potri.014G175300, Potri.011G082000, Potri.001G256600, Potri.008G001900, Potri.002G011000, Potri.012G039500, Potri.001G092100, Potri.006G055300, Potri.T036100, Potri.009G079900, Potri.003G123600, Potri.016G039400,
Potri.006G000200, Potri.018G055000, Potri.011G136900, Potri.005G020400, Potri.014G140700, Potri.016G018700, Potri.014G168600, Potri.005G001900, Potri.004G058800, Potri.T145700, Potri.006G195100, Potri.016G091400, Potri.002G107400, Potri.005G044200, Potri.009G101900, Potri.005G247300, Potri.012G124400, Potri.011G024100, Potri.005G135900, Potri.003G186000, Potri.011G047200, Potri.002G236700, Potri.006G094600, Potri.T022900, Potri.001G166700,
Potri.001G354700, Potri.003G020300, Potri.006G087200, Potri.016G130900, Potri.008G112100, Potri.017G042700, Potri.001G449200, Potri.019G133100, Potri.002G192000, Potri.008G151400, Potri.016G012700, Potri.014G072800, Potri.018G018100, Potri.004G208200, Potri.003G191000, Potri.003G093400, Potri.002G041000, Potri.005G114900, Potri.002G097800, Potri.002G111200, Potri.005G050300, Potri.007G118300, Potri.003G113200, Potri.002G046500, Potri.017G051800,
Potri.017G030900, Potri.014G175100, Potri.002G033300, Potri.013G099900, Potri.T174700, Potri.003G140700, Potri.004G149300, Potri.005G089000, Potri.008G191400, Potri.011G009000, Potri.012G003200, Potri.008G160200, Potri.003G148700, Potri.005G133300, Potri.008G022000, Potri.010G205600, Potri.002G177600, Potri.005G108400, Potri.018G125800, Potri.015G091900, Potri.014G006600, Potri.005G253200, Potri.003G208700, Potri.001G216200, Potri.007G064400,
Potri.018G151200, Potri.013G102700, Potri.007G050300, Potri.012G095600, Potri.004G182700, Potri.T141400, Potri.006G271700, Potri.003G054600, Potri.009G051900, Potri.011G054300, Potri.001G251900, Potri.001G419000, Potri.006G049700, Potri.018G152100, Potri.002G191500, Potri.003G059400, Potri.002G033700, Potri.010G119400, Potri.004G086100, Potri.010G092600, Potri.018G148100, Potri.006G278900, Potri.006G085100, Potri.005G155500, Potri.015G046600,
Potri.006G228500, Potri.005G139000, Potri.013G006400, Potri.008G119100, Potri.013G094300, Potri.001G310800, Potri.013G122500, Potri.010G094200, Potri.001G157300, Potri.003G015800, Potri.007G063500, Potri.004G209900, Potri.009G148700, Potri.T030100, Potri.005G222000, Potri.002G066600, Potri.001G231700, Potri.006G197400, Potri.006G205500, Potri.008G028200, Potri.010G221400, Potri.005G201600, Potri.010G127800, Potri.009G081500, Potri.009G049700,
Potri.002G180000, Potri.002G246100, Potri.010G195700, Potri.001G189700, Potri.018G062900, Potri.001G213000, Potri.001G050300, Potri.004G055800, Potri.003G130900, Potri.010G241800, Potri.002G157500, Potri.014G182900, Potri.006G018500, Potri.006G171300, Potri.004G144600, Potri.016G075000, Potri.010G215700, Potri.006G168300, Potri.T081300, Potri.003G081200, Potri.008G035600, Potri.018G041100, Potri.001G269700, Potri.006G222100, Potri.004G104800,
Potri.001G454200, Potri.008G065700, Potri.001G406000, Potri.018G096700, Potri.001G137200, Potri.014G145700, Potri.011G111500, Potri.008G150800, Potri.018G122300, Potri.001G297100, Potri.005G109200, Potri.010G171100, Potri.014G055100, Potri.001G003800, Potri.018G041800, Potri.008G063200, Potri.001G150000, Potri.015G048800, Potri.005G138900, Potri.014G096100, Potri.013G122100, Potri.002G115500, Potri.017G113100, Potri.004G036700, Potri.001G146800,
Potri.017G097800, Potri.004G122700, Potri.008G174900, Potri.003G167000, Potri.009G170000, Potri.015G021200, Potri.015G112300, Potri.019G002300, Potri.005G142600, Potri.015G027000, Potri.009G093100, Potri.T024600, Potri.T004400, Potri.T121400, Potri.013G015600, Potri.T056600, Potri.010G014700, Potri.019G014400, Potri.018G005900, Potri.010G223000, Potri.002G250400, Potri.009G076700, Potri.004G000100, Potri.008G204700, Potri.001G427900,
Potri.T074300, Potri.T157700, Potri.010G024500, Potri.004G228700, Potri.T111200, Potri.T053500, Potri.010G129400, Potri.017G064900, Potri.012G030100, Potri.019G124000, Potri.007G104700, Potri.003G196600, Potri.009G088200, Potri.005G059000, Potri.007G114400, Potri.008G049000, Potri.T022800, Potri.015G021000, Potri.017G110400, Potri.012G127000, Potri.006G058400, Potri.001G326300, Potri.005G026600, Potri.001G387100, Potri.002G002900,
Potri.004G212600, Potri.017G099700, Potri.003G139900, Potri.001G271800, Potri.010G165200, Potri.007G115800, Potri.003G207600, Potri.016G143600, Potri.019G107100, Potri.001G053900, Potri.002G024100, Potri.004G053600, Potri.009G066600, Potri.002G013400, Potri.011G137600, Potri.001G417200, Potri.003G129300, Potri.003G093900, Potri.001G408600, Potri.004G131400, Potri.001G391900, Potri.011G106900, Potri.010G251800, Potri.016G107800, Potri.010G054500,
Potri.012G077800, Potri.010G038900, Potri.006G184400, Potri.008G189600, Potri.014G169300, Potri.001G144200, Potri.003G073500, Potri.004G161900, Potri.019G071000, Potri.007G011100, Potri.016G127700, Potri.008G218300, Potri.001G250300, Potri.016G088000, Potri.003G127900, Potri.002G005800, Potri.001G334300, Potri.019G055100, Potri.019G032100, Potri.018G029300, Potri.006G256400, Potri.001G337900, Potri.014G178000, Potri.005G186500, Potri.010G234600,
Potri.015G074800, Potri.004G150600, Potri.002G237400, Potri.001G083400, Potri.005G098100, Potri.T015600, Potri.T028700, Potri.008G196700, Potri.005G076200, Potri.001G333400, Potri.006G226400, Potri.006G018300, Potri.008G192400, Potri.001G278700, Potri.017G034000, Potri.009G074800, Potri.002G010800, Potri.016G124700, Potri.010G126400, Potri.T166500, Potri.001G146300, Potri.017G044500, Potri.012G009300, Potri.002G065200, Potri.018G061000,
Potri.012G048600, Potri.018G075800, Potri.001G130600, Potri.001G232300, Potri.011G096200, Potri.T141100, Potri.003G024100, Potri.005G222700, Potri.003G172400, Potri.012G144200, Potri.002G244300, Potri.004G213300, Potri.006G019900, Potri.012G059400, Potri.019G030000, Potri.008G043300, Potri.003G121500, Potri.002G094900, Potri.009G019500, Potri.016G119800, Potri.013G161000, Potri.014G047700, Potri.003G094300, Potri.011G093600, Potri.005G100600,
Potri.009G066700, Potri.009G152500, Potri.012G011700, Potri.010G028300, Potri.018G066600, Potri.017G147200, Potri.017G051400, Potri.006G217400, Potri.016G071300, Potri.014G021800, Potri.005G243100, Potri.011G096500, Potri.006G013600, Potri.010G181200, Potri.014G155800, Potri.004G011700, Potri.015G012800, Potri.013G069700, Potri.005G192900, Potri.002G003300, Potri.014G119400, Potri.005G163700, Potri.008G214300, Potri.007G080900, Potri.010G019400,
Potri.010G181300, Potri.019G062300, Potri.014G010000, Potri.014G129100, Potri.001G269500, Potri.001G114200, Potri.002G152200, Potri.008G199200, Potri.009G110700, Potri.002G007500, Potri.005G067900, Potri.010G228800, Potri.014G083600, Potri.005G102100, Potri.014G114700, Potri.003G013900, Potri.002G009000, Potri.011G087600, Potri.010G151000, Potri.004G073000, Potri.014G028700, Potri.008G065800, Potri.004G187800, Potri.016G021800, Potri.008G192200,
Potri.001G295500, Potri.008G003200, Potri.011G093800, Potri.008G101900, Potri.016G129500, Potri.001G225400, Potri.001G248000, Potri.011G071400, Potri.001G108500, Potri.002G247700, Potri.T025800, Potri.002G088000, Potri.010G132400, Potri.016G139900, Potri.017G056200, Potri.014G139800, Potri.009G168600, Potri.006G161700, Potri.001G041600, Potri.003G192700, Potri.004G172500, Potri.003G146500, Potri.016G079900, Potri.004G052000, Potri.003G179200,
Potri.005G170100, Potri.003G203300, Potri.006G230600, Potri.005G248100, Potri.005G224400, Potri.003G092800, Potri.010G009900, Potri.001G342900, Potri.017G116400, Potri.002G119400, Potri.007G041800, Potri.010G255400, Potri.006G071800, Potri.007G039800, Potri.008G129800, Potri.012G050100, Potri.002G104400, Potri.018G143800, Potri.012G048800, Potri.006G150600, Potri.005G006600, Potri.008G024000, Potri.001G465300, Potri.008G069700, Potri.001G306100,
Potri.016G112900, Potri.018G005800, Potri.005G009200, Potri.006G105900, Potri.006G065300, Potri.004G016000, Potri.002G264000, Potri.001G102400, Potri.001G180800, Potri.012G007700, Potri.006G190600, Potri.014G043300, Potri.002G165400, Potri.005G017500, Potri.014G104000, Potri.009G138200, Potri.004G178900, Potri.006G050000, Potri.012G021300, Potri.001G373200, Potri.005G209600, Potri.019G044800, Potri.015G028400, Potri.T099000, Potri.016G134900,
Potri.015G017500, Potri.002G151400, Potri.003G213400, Potri.018G145200, Potri.017G124800, Potri.017G092600, Potri.009G037600, Potri.006G127400, Potri.004G130000, Potri.013G065200, Potri.006G095300, Potri.012G116500, Potri.T070200, Potri.005G152800, Potri.010G076800, Potri.012G028300, Potri.T026400, Potri.008G095000, Potri.015G121900, Potri.017G094300, Potri.016G059400, Potri.011G169200, Potri.019G012900, Potri.001G127800, Potri.014G169200,
Potri.001G429300, Potri.005G180600, Potri.010G192800, Potri.009G055500, Potri.009G160100, Potri.001G297200, Potri.017G084800, Potri.007G077900, Potri.005G018000, Potri.002G234400, Potri.017G043200, Potri.001G210800, Potri.005G163500, Potri.010G220400, Potri.007G096200, Potri.001G017300, Potri.017G103600, Potri.014G168100, Potri.018G065400, Potri.017G147400, Potri.014G021300, Potri.016G027900, Potri.011G032500, Potri.004G186400, Potri.008G148700,
Potri.010G088800, Potri.007G062900, Potri.009G120100, Potri.001G309500, Potri.015G102200, Potri.016G064300, Potri.001G278400, Potri.001G317100, Potri.001G128200, Potri.019G118300, Potri.018G129100, Potri.012G142200, Potri.012G107300, Potri.010G058900, Potri.002G167300, Potri.018G081400, Potri.005G016400, Potri.004G169100, Potri.006G260500, Potri.005G004300, Potri.010G184100, Potri.004G074200, Potri.001G137100, Potri.001G118000, Potri.017G144900,
Potri.001G131100, Potri.008G209900, Potri.012G137000, Potri.001G366900, Potri.016G089800, Potri.010G167100, Potri.001G300200, Potri.010G086200, Potri.001G323400, Potri.010G004100, Potri.001G043700, Potri.014G106200, Potri.018G146000, Potri.018G029600, Potri.001G349000, Potri.T011400, Potri.014G131400, Potri.003G019700, Potri.T181900, Potri.018G119200, Potri.006G070900, Potri.013G042700, Potri.006G025100, Potri.002G138000, Potri.001G053200,
Potri.016G019400, Potri.008G080000, Potri.009G079000, Potri.001G377800, Potri.002G084300, Potri.018G023700, Potri.002G168500, Potri.007G011400, Potri.018G020700, Potri.017G058300, Potri.012G047600, Potri.014G020300, Potri.019G131900, Potri.017G084600, Potri.008G013200, Potri.001G071500, Potri.017G009700, Potri.010G052600, Potri.014G130000, Potri.012G107600, Potri.011G047000, Potri.011G093400, Potri.014G126200, Potri.015G013900, Potri.015G092300,
Potri.016G060300, Potri.006G276400, Potri.004G105900, Potri.010G169700, Potri.002G247100, Potri.012G079000, Potri.002G176600, Potri.018G135100, Potri.001G419500, Potri.010G057500, Potri.003G012600, Potri.007G002800, Potri.019G023800, Potri.006G039400, Potri.007G105200, Potri.010G048400, Potri.016G099700, Potri.012G010400, Potri.007G105400, Potri.005G080100, Potri.006G246700, Potri.006G071900, Potri.011G087800, Potri.009G007200, Potri.008G134800,
Potri.009G086300, Potri.014G103800, Potri.002G211800, Potri.012G095300, Potri.011G068000, Potri.006G104100, Potri.011G076500, Potri.007G120400, Potri.009G135500, Potri.011G012800, Potri.004G208900, Potri.010G084500, Potri.003G098400, Potri.008G192500, Potri.003G012300, Potri.002G224300, Potri.002G066900, Potri.003G149100, Potri.006G000800, Potri.005G046000, Potri.010G169400, Potri.T096400, Potri.003G208600, Potri.005G037500, Potri.008G174100,
Potri.019G028900, Potri.002G077800, Potri.004G061600, Potri.005G104300, Potri.004G053700, Potri.013G144500, Potri.001G056100, Potri.013G157500, Potri.002G208600, Potri.013G075900, Potri.019G114800, Potri.003G108000, Potri.010G137800, Potri.008G214700, Potri.001G308400, Potri.015G124800, Potri.006G164100, Potri.T024200, Potri.011G129000, Potri.008G059600, Potri.012G053700, Potri.011G132400, Potri.010G249700, Potri.001G065200, Potri.003G107400,
Potri.011G009100, Potri.006G160100, Potri.008G080800, Potri.007G067700, Potri.001G179300, Potri.001G135900, Potri.019G067000, Potri.007G037900, Potri.018G128600, Potri.002G234700, Potri.005G185600, Potri.017G017700, Potri.001G097300, Potri.009G111300, Potri.014G177000, Potri.004G149700, Potri.019G051300, Potri.006G210500, Potri.010G109300, Potri.001G064500, Potri.012G130500, Potri.015G118400, Potri.008G170600, Potri.001G199100, Potri.001G167300,
Potri.006G198700, Potri.015G028800, Potri.009G080000, Potri.001G079900, Potri.004G055500, Potri.009G028800, Potri.009G140400, Potri.019G023300, Potri.007G094300, Potri.005G080700, Potri.016G032600, Potri.010G208800, Potri.010G185700, Potri.003G013000, Potri.001G263500, Potri.009G155600, Potri.018G140100, Potri.008G155300, Potri.007G113600, Potri.010G217900, Potri.003G107600, Potri.003G209800, Potri.005G000400, Potri.005G068900, Potri.007G039500,
Potri.009G032800, Potri.005G084200, Potri.009G014800, Potri.005G195800, Potri.001G270600, Potri.003G012400, Potri.006G252300, Potri.005G166900, Potri.018G015100, Potri.005G035900, Potri.T165500, Potri.019G066900, Potri.T164900, Potri.002G199500, Potri.006G201100, Potri.004G011300, Potri.017G059400, Potri.008G066100, Potri.002G216100, Potri.006G006300, Potri.010G055100, Potri.003G073100, Potri.014G128300, Potri.014G139700, Potri.010G202900,
Potri.013G107900, Potri.008G045100, Potri.002G065500, Potri.002G006900, Potri.010G253100, Potri.008G047700, Potri.017G010400, Potri.001G358200, Potri.002G002000, Potri.007G113200, Potri.001G105900, Potri.013G092000, Potri.005G231600, Potri.008G206800, Potri.002G064200, Potri.001G420200, Potri.015G036800, Potri.001G122600, Potri.004G000200, Potri.016G099900, Potri.001G107900, Potri.013G004500, Potri.011G137500, Potri.006G172400, Potri.019G108800,
Potri.002G064800, Potri.009G138500, Potri.018G089900, Potri.015G034800, Potri.019G095100, Potri.003G207900, Potri.001G040900, Potri.008G017400, Potri.T009300, Potri.004G115500, Potri.004G107100, Potri.014G116800, Potri.001G332600, Potri.013G026500, Potri.001G400400, Potri.001G265400, Potri.006G100800, Potri.019G012400, Potri.014G065600, Potri.010G240900, Potri.007G053000, Potri.012G122600, Potri.013G049600, Potri.005G252100, Potri.012G074600,
Potri.019G006400, Potri.008G185000, Potri.004G064400, Potri.006G105100, Potri.017G054300, Potri.001G117900, Potri.005G163600, Potri.006G259400, Potri.005G009000, Potri.007G072300, Potri.005G082900, Potri.017G115700, Potri.002G151300, Potri.002G198000, Potri.002G195000, Potri.001G266500, Potri.001G327200, Potri.008G187700, Potri.006G181800, Potri.011G042500, Potri.003G117000, Potri.002G087700, Potri.018G144000, Potri.009G154400, Potri.001G343900,
Potri.013G015000, Potri.T003500, Potri.006G126500, Potri.002G126700, Potri.001G428500, Potri.013G036400, Potri.014G155600, Potri.002G256700, Potri.011G006300, Potri.017G017000, Potri.002G119700, Potri.T042600, Potri.014G065400, Potri.013G050600, Potri.002G116000, Potri.009G156400, Potri.006G209500, Potri.001G403300, Potri.019G100600, Potri.001G455300, Potri.007G145300, Potri.001G156300, Potri.002G044100, Potri.004G074700, Potri.012G105900,
Potri.019G041700, Potri.006G119800, Potri.002G052600, Potri.016G095500, Potri.015G018400, Potri.019G085800, Potri.012G122900, Potri.011G080600, Potri.006G253500, Potri.016G144100, Potri.T037000, Potri.012G029100, Potri.018G035100, Potri.015G014200, Potri.T129900, Potri.009G141000, Potri.015G121100, Potri.003G175200, Potri.014G014600, Potri.010G096500, Potri.013G070800, Potri.019G007400, Potri.006G060500, Potri.001G387700, Potri.003G069100,
Potri.001G123300, Potri.001G007800, Potri.011G083100, Potri.009G084700, Potri.019G132200, Potri.001G125700, Potri.002G055300, Potri.001G060600, Potri.001G423400, Potri.001G341300, Potri.014G119000, Potri.002G190800, Potri.005G009100, Potri.018G000700, Potri.004G155500, Potri.005G259200, Potri.001G327600, Potri.012G065000, Potri.013G025800, Potri.019G013000, Potri.002G177000, Potri.017G146800, Potri.017G071400, Potri.003G050100, Potri.001G184800,
Potri.018G104300, Potri.007G054500, Potri.007G128200, Potri.001G094100, Potri.003G105600, Potri.001G302500, Potri.011G125300, Potri.005G256700, Potri.015G127100, Potri.015G053100, Potri.001G405100, Potri.011G105500, Potri.003G065500, Potri.012G000500, Potri.017G026600, Potri.017G154900, Potri.014G080700, Potri.002G114700, Potri.005G110000, Potri.008G082800, Potri.017G000900, Potri.006G206300, Potri.007G040700, Potri.012G068500, Potri.005G019300,
Potri.011G005200, Potri.011G135900, Potri.016G078500, Potri.001G281800, Potri.010G054400, Potri.002G076900, Potri.003G088400, Potri.008G152700, Potri.009G156500, Potri.014G155000, Potri.003G130200, Potri.009G158800, Potri.T061500, Potri.015G012400, Potri.003G221400, Potri.014G049200, Potri.014G194000, Potri.001G342600, Potri.006G095100, Potri.005G059200, Potri.010G030200, Potri.001G249700, Potri.007G114700, Potri.015G090300, Potri.003G060000,
Potri.001G125800, Potri.019G087500, Potri.009G108100, Potri.006G145100, Potri.017G079600, Potri.002G195200, Potri.016G088800, Potri.017G089400, Potri.008G023300, Potri.002G190500, Potri.012G094600, Potri.004G233200, Potri.004G101300, Potri.018G127100, Potri.016G067700, Potri.012G030900, Potri.001G269600, Potri.009G120000, Potri.002G043500, Potri.010G034800, Potri.002G079400, Potri.010G215100, Potri.005G226900, Potri.005G260000, Potri.001G437800,
Potri.014G132800, Potri.001G137600, Potri.005G024400, Potri.012G127800, Potri.017G024700, Potri.007G074800, Potri.003G179700, Potri.003G022400, Potri.017G144000, Potri.001G338100, Potri.014G163200, Potri.001G155000, Potri.008G182000, Potri.006G174000, Potri.017G012500, Potri.016G055100, Potri.008G045900, Potri.017G119100, Potri.008G194700, Potri.002G000800, Potri.011G102200, Potri.T146200, Potri.017G129600, Potri.010G175500, Potri.T178500,
Potri.009G059100, Potri.010G009300, Potri.017G119700, Potri.015G042100, Potri.002G032300, Potri.004G029900, Potri.T016600, Potri.005G198000, Potri.016G088500, Potri.014G018100, Potri.002G159500, Potri.019G110800, Potri.001G221400, Potri.010G060700, Potri.015G050500, Potri.006G098000, Potri.002G201000, Potri.005G206500, Potri.014G084600, Potri.003G115700, Potri.003G028600, Potri.014G033800, Potri.014G156100, Potri.010G029500, Potri.001G089000,
Potri.001G447600, Potri.001G330500, Potri.003G091300, Potri.014G157800, Potri.010G128800, Potri.011G060500, Potri.019G038700, Potri.006G024100, Potri.014G105500, Potri.001G007300, Potri.001G223000, Potri.005G224500, Potri.004G005400, Potri.011G025700, Potri.014G085100, Potri.017G057600, Potri.005G006100, Potri.012G026300, Potri.014G117600, Potri.002G089000, Potri.009G033200, Potri.002G163000, Potri.014G078700, Potri.010G098500, Potri.017G147700,
Potri.019G004000, Potri.013G008900, Potri.017G105200, Potri.017G094500, Potri.003G147800, Potri.016G033600, Potri.006G073600, Potri.002G257000, Potri.017G135200, Potri.002G245700, Potri.009G055600, Potri.001G261000, Potri.009G164600, Potri.019G114100, Potri.003G045500, Potri.T052500, Potri.010G102600, Potri.006G263200, Potri.001G085000, Potri.013G086500, Potri.007G082400, Potri.018G053200, Potri.016G000500, Potri.009G081300, Potri.001G070300,
Potri.007G054000, Potri.006G070200, Potri.001G294100, Potri.013G018000, Potri.008G142200, Potri.005G138500, Potri.004G106000, Potri.009G093000, Potri.002G149400, Potri.005G233500, Potri.003G133800, Potri.016G051900, Potri.012G016700, Potri.007G099100, Potri.003G045800, Potri.011G063900, Potri.017G106500, Potri.013G116800, Potri.009G167600, Potri.004G107400, Potri.015G127900, Potri.001G457500, Potri.018G066400, Potri.016G122300, Potri.007G053300,
Potri.002G235500, Potri.001G229200, Potri.005G203900, Potri.006G040100, Potri.002G085300, Potri.002G240600, Potri.012G027800, Potri.010G100800, Potri.010G005400, Potri.019G012600, Potri.012G011500, Potri.005G238900, Potri.006G015900, Potri.008G223100, Potri.001G097600, Potri.006G031000, Potri.002G112300, Potri.018G119300, Potri.001G174100, Potri.T082100, Potri.003G054300, Potri.016G109100, Potri.001G223100, Potri.011G020400, Potri.017G133500,
Potri.013G039200, Potri.007G132700, Potri.014G085400, Potri.008G093200, Potri.001G001400, Potri.001G264000, Potri.016G095600, Potri.006G041100, Potri.014G013400, Potri.010G231200, Potri.016G094300, Potri.010G029400, Potri.005G167600, Potri.013G160700, Potri.010G165000, Potri.004G045700, Potri.011G128300, Potri.T092600, Potri.010G193800, Potri.T144400, Potri.003G173100, Potri.015G139000, Potri.010G169800, Potri.004G100200, Potri.015G147700,
Potri.017G086700, Potri.010G128100, Potri.011G056600, Potri.003G143300, Potri.018G032300, Potri.003G109200, Potri.007G067800, Potri.T069700, Potri.T161500, Potri.002G057700, Potri.009G116300, Potri.016G011700, Potri.002G194400, Potri.019G037000, Potri.004G228200, Potri.002G059100, Potri.004G160700, Potri.015G108900, Potri.018G128400, Potri.009G099800, Potri.002G199900, Potri.005G052800, Potri.006G226500, Potri.008G111400, Potri.004G122200,
Potri.003G006100, Potri.006G207100, Potri.019G109600, Potri.019G039200, Potri.010G163700, Potri.018G137200, Potri.017G040800, Potri.005G047400, Potri.004G204200, Potri.019G111300, Potri.013G030600, Potri.T054900, Potri.003G073200, Potri.003G103800, Potri.019G000200, Potri.008G209200, Potri.013G154300, Potri.001G090800, Potri.004G024700, Potri.018G011700, Potri.011G120000, Potri.001G174800, Potri.007G145100, Potri.003G157600, Potri.013G110500,
Potri.013G051100, Potri.013G117000, Potri.019G134000, Potri.002G249900, Potri.003G004000, Potri.008G073300, Potri.016G122200, Potri.014G062000, Potri.007G057700, Potri.009G010100, Potri.001G364800, Potri.014G158700, Potri.001G191500, Potri.010G058200, Potri.005G151200, Potri.008G051800, Potri.005G115900, Potri.003G090800, Potri.T122000, Potri.015G047600, Potri.008G152100, Potri.019G094500, Potri.011G104900, Potri.010G008900, Potri.T091500,
Potri.001G130500, Potri.002G226900, Potri.006G240400, Potri.010G147400, Potri.016G128400, Potri.016G018500, Potri.017G060000, Potri.002G123900, Potri.002G095300, Potri.001G409600, Potri.010G159900, Potri.005G117500, Potri.013G035600, Potri.T164800, Potri.002G144800, Potri.014G126400, Potri.002G173600, Potri.008G205000, Potri.004G204300, Potri.001G359400, Potri.010G080300, Potri.001G018300, Potri.011G103000, Potri.005G170300, Potri.006G029100,
Potri.014G090500, Potri.005G143400, Potri.004G209800, Potri.004G219000, Potri.002G029400, Potri.006G154500, Potri.003G017500, Potri.012G116400, Potri.002G168200, Potri.T024800, Potri.015G057100, Potri.016G116400, Potri.016G131200, Potri.017G077200, Potri.T029200, Potri.016G002500, Potri.009G014700, Potri.006G094000, Potri.011G130100, Potri.010G123900, Potri.009G116500, Potri.015G080900, Potri.014G117300, Potri.010G073300, Potri.011G024200,
Potri.006G052100, Potri.019G128000, Potri.004G166900, Potri.009G085200, Potri.003G034000, Potri.014G141400, Potri.006G144900, Potri.010G045500, Potri.016G059600, Potri.004G234900, Potri.003G027400, Potri.001G339700, Potri.001G074400, Potri.019G132900, Potri.005G253700, Potri.002G103600, Potri.006G158000, Potri.004G095100, Potri.005G148900, Potri.013G004400, Potri.010G167200, Potri.017G006800, Potri.005G173500, Potri.006G148200, Potri.011G007700,
Potri.017G041300, Potri.002G263400, Potri.003G221000, Potri.012G109400, Potri.007G095700, Potri.002G016100, Potri.007G056700, Potri.003G027900, Potri.006G144200, Potri.010G098800, Potri.007G071600, Potri.002G261000, Potri.001G325700, Potri.001G070100, Potri.006G213800, Potri.015G066300, Potri.006G149100, Potri.005G131600, Potri.006G136900, Potri.008G139900, Potri.002G204900, Potri.007G106300, Potri.014G188700, Potri.012G145100, Potri.T094400,
Potri.001G371000, Potri.002G152400, Potri.019G062200, Potri.003G149000, Potri.002G036400, Potri.019G050800, Potri.007G007600, Potri.015G131100, Potri.005G202300, Potri.005G249700, Potri.004G169500, Potri.013G027600, Potri.001G250900, Potri.002G058400, Potri.009G077600, Potri.018G060500, Potri.011G097300, Potri.004G150400, Potri.001G197600, Potri.T039900, Potri.006G144700, Potri.002G110100, Potri.017G081500, Potri.006G226200, Potri.011G165700,
Potri.006G062700, Potri.006G237200, Potri.005G087500, Potri.016G092500, Potri.001G367300, Potri.009G153300, Potri.013G044500, Potri.001G213200, Potri.001G427100, Potri.002G163300, Potri.018G074800, Potri.019G108600, Potri.003G089100, Potri.003G220800, Potri.003G035000, Potri.013G151700, Potri.004G060600, Potri.014G186400, Potri.003G104500, Potri.011G076200, Potri.008G186800, Potri.015G001700, Potri.002G176500, Potri.015G050400, Potri.018G039100,
Potri.015G087900, Potri.003G104400, Potri.010G031500, Potri.001G254000, Potri.002G169600, Potri.006G004700, Potri.012G036300, Potri.018G067200, Potri.004G191800, Potri.015G075700, Potri.017G064800, Potri.005G242700, Potri.013G157300, Potri.001G097200, Potri.T073700, Potri.016G012000, Potri.006G238200, Potri.003G066900, Potri.008G206900, Potri.018G023200, Potri.001G086500, Potri.T150300, Potri.001G385900, Potri.001G294200, Potri.004G093700,
Potri.001G107600, Potri.009G013700, Potri.002G184700, Potri.016G037800, Potri.014G098400, Potri.T147800, Potri.013G010000, Potri.016G120600, Potri.010G003700, Potri.002G194700, Potri.002G021300, Potri.002G166200, Potri.006G145700, Potri.004G017300, Potri.016G132200, Potri.018G024500, Potri.009G048700, Potri.004G173300, Potri.016G076100, Potri.013G076800, Potri.010G249900, Potri.018G048100, Potri.015G102900, Potri.001G116700, Potri.010G036100,
Potri.007G076900, Potri.009G156300, Potri.012G047800, Potri.010G113600
